Organism: Sorghum bicolor. Proteins placed by automatic annotation (unreviewed entries).

Sub-pathway: L-valine from pyruvate
Step 1 of 4: acetolactate synthase (EC 2.2.1.6). Genes: SORBI_3004G155800 (A0A1Z5RMP2)
  2 pyruvate + H(+) = (2S)-2-acetolactate + CO2 [RHEA:25249]
Step 2 of 4: ketol-acid reductoisomerase (NADP(+)) (EC 1.1.1.86); ketol-acid reductoisomerase [NAD(P)(+)] (EC 1.1.1.383). Genes: SORBI_3003G239900 (C5XF87), SORBI_3009G239900 (C5YW13)
  (2R)-2,3-dihydroxy-3-methylbutanoate + NADP(+) = (2S)-2-acetolactate + NADPH + H(+) [RHEA:22068]
  (2R,3R)-2,3-dihydroxy-3-methylpentanoate + NADP(+) = (S)-2-ethyl-2-hydroxy-3-oxobutanoate + NADPH + H(+) [RHEA:13493]
Step 3 of 4: dihydroxy-acid dehydratase (EC 4.2.1.9). Genes: SORBI_3007G167800 (C5YN64)
  (2R,3R)-2,3-dihydroxy-3-methylpentanoate = (S)-3-methyl-2-oxopentanoate + H2O [RHEA:27694]
  (2R)-2,3-dihydroxy-3-methylbutanoate = 3-methyl-2-oxobutanoate + H2O [RHEA:24809]

Not placed at a step:
Other members. Genes: SORBI_3004G210000 (C5XX95), SORBI_3005G082200 (C5Y7K7)

Pathway: L-valine biosynthesis (amino-acid biosynthesis) in Sorghum bicolor.
